Protein homeostasis > ubiquitin-proteasome system > N-degron pathways > Pro/N-degron pathway > GID ubiquitination complex > component GID7
Triticum aestivum, MapMan bin assignment (PLAZA 5.0)

Identifier: 19.2.1.3.1.7
Parent bin: Protein homeostasis > ubiquitin-proteasome system > N-degron pathways > Pro/N-degron pathway > GID ubiquitination complex

Genes assigned to this bin (9):
LOC123110624, LOC123119648, LOC123147465, LOC123164100, LOC123102448, LOC123181198, LOC123180978, LOC123120188, LOC123156287
